gluconeogenesis II (Methanobacterium thermoautotrophicum) in Laminaria digitata
Subsystem of phaeogem Laminaria digitata MALE, a genome-scale metabolic model of Laminaria digitata. It holds 11 reactions and 145 genes.

reaction | equation | compartment | EC | gene rule | PMID
2-Phospho-D-glycerate hydro-lyase | 2-phospho-D-glycerate <=> phosphoenolpyruvate + H2O | cytosol | - | (L_digitata_M_contig95407_2_1 and L_digitata_M_contig129931_1_1 and L_digitata_M_contig125984_1_1 and L_digitata_M_contig149529_2_1) or (L_digitata_M_contig2503_2_3) or (L_digitata_M_contig76136_1_1) or (L_digitata_M_contig75089_1_1 and L_digitata_M_contig105746_1_1 and L_digitata_M_contig127025_1_1) or (L_digitata_M_contig76136_1_1 and L_digitata_M_contig75089_1_1 and L_digitata_M_contig105746_1_1 and L_digitata_M_contig127025_1_1) or (L_digitata_M_contig75089_1_1 and L_digitata_M_contig127025_1_1) or (L_digitata_M_contig74459_1_1) or (L_digitata_M_contig105746_1_1) or (L_digitata_M_contig148859_1_1) | -
phosphoenolpyruvate carboxylase | phosphoenolpyruvate + hydrogencarbonate => phosphate + oxaloacetate | cytosol | - | (L_digitata_M_contig34352_1_1) or (L_digitata_M_contig12414_1_1) or (L_digitata_M_contig29632_4_1 and L_digitata_M_contig34352_1_1 and L_digitata_M_contig29632_2_1) or (L_digitata_M_contig29632_2_1) or (L_digitata_M_contig12414_1_1 and L_digitata_M_contig103690_1_1) or (L_digitata_M_contig29632_4_1) or (L_digitata_M_contig44724_1_1) or (L_digitata_M_contig87212_1_1) or (L_digitata_M_contig87389_2_1) or (L_digitata_M_contig122647_1_1) | -
ATP:pyruvate O2-phosphotransferase | H+ + phosphoenolpyruvate + ADP => pyruvate + ATP | cytosol | - | (L_digitata_M_contig1059_1_1) or (L_digitata_M_contig13664_1_1) or (L_digitata_M_contig101463_1_1 and L_digitata_M_contig28759_1_1) or (L_digitata_M_contig74536_1_1) or (L_digitata_M_contig61022_2_1 and L_digitata_M_contig141242_1_1) or (L_digitata_M_contig87320_2_1 and L_digitata_M_contig138933_1_1) or (L_digitata_M_contig67164_1_1) or (L_digitata_M_contig101830_1_1) or (L_digitata_M_contig101463_1_1) or (L_digitata_M_contig74920_2_1) or (L_digitata_M_contig28759_1_1) or (L_digitata_M_contig111228_1_1 and L_digitata_M_contig78970_1_1) or (L_digitata_M_contig101415_1_1) or (L_digitata_M_contig121522_2_1) or (L_digitata_M_contig104657_1_1) or (L_digitata_M_contig144541_1_1) | -
ATP:pyruvate,water phosphotransferase | H2O + pyruvate + ATP <=> 2 H+ + phosphate + phosphoenolpyruvate + AMP | cytosol | - | (L_digitata_M_contig110178_1_1 and L_digitata_M_contig138195_1_1) or (L_digitata_M_contig143671_1_1) | -
pyruvate oxidoreductase | pyruvate + CoA + 2 an oxidized ferredoxin [iron-sulfur] cluster <=> acetyl-CoA + CO2 + 2 a reduced ferredoxin [iron-sulfur] cluster + H+ | cytosol | - | (L_digitata_M_contig152142_1_1) or (L_digitata_M_contig124458_1_1) | -
Pyruvate:carbon-dioxide ligase (ADP-forming) | pyruvate + hydrogencarbonate + ATP => H+ + oxaloacetate + ADP + phosphate | cytosol | - | (L_digitata_M_contig34739_1_1 and L_digitata_M_contig17206_1_1 and L_digitata_M_contig32487_1_1) or (L_digitata_M_contig34551_2_1 and L_digitata_M_contig43431_1_2 and L_digitata_M_contig34551_1_1) or (L_digitata_M_contig140180_1_1) or (L_digitata_M_contig34739_1_1 and L_digitata_M_contig32487_1_1) or (L_digitata_M_contig83486_1_1) or (L_digitata_M_contig61972_1_1) or (L_digitata_M_contig65203_1_1 and L_digitata_M_contig61972_1_1) or (L_digitata_M_contig34739_1_1) or (L_digitata_M_contig67577_1_1) or (L_digitata_M_contig65203_1_1 and L_digitata_M_contig17206_1_1 and L_digitata_M_contig61972_1_1 and L_digitata_M_contig34739_1_1 and L_digitata_M_contig32487_1_1 and L_digitata_M_contig24772_1_1) or (L_digitata_M_contig14734_6_1) or (L_digitata_M_contig58195_1_1) or (L_digitata_M_contig41193_1_1) or (L_digitata_M_contig65203_1_1 and L_digitata_M_contig61972_1_1 and L_digitata_M_contig24772_1_1) or (L_digitata_M_contig52826_1_1) or (L_digitata_M_contig52110_1_1 and L_digitata_M_contig67577_1_1) or (L_digitata_M_contig149027_1_1) or (L_digitata_M_contig83609_2_1) or (L_digitata_M_contig127982_1_1) or (L_digitata_M_contig130378_1_1) | -
2-Phospho-D-glycerate 2,3-phosphomutase | 2-phospho-D-glycerate <=> 3-phospho-D-glycerate | cytosol | - | (L_digitata_M_contig2903_7_1) or (L_digitata_M_contig4263_3_2) or (L_digitata_M_contig5570_6_1) or (L_digitata_M_contig101671_2_1) or (L_digitata_M_contig996_3_1) or (L_digitata_M_contig6551_1_1) or (L_digitata_M_contig27584_1_1) or (L_digitata_M_contig133701_1_1) or (L_digitata_M_contig55930_1_1) or (L_digitata_M_contig68369_1_1) | -
1,6-Diphosphofructose aldolase | β-D-fructofuranose 1,6-bisphosphate <=> D-glyceraldehyde 3-phosphate + glycerone phosphate | cytosol | - | (L_digitata_M_contig2220_6_1) or (L_digitata_M_contig20458_1_1) or (L_digitata_M_contig213_4_1) or (L_digitata_M_contig2532_1_1) or (L_digitata_M_contig62117_2_1) or (L_digitata_M_contig2874_1_2) or (L_digitata_M_contig46856_1_1 and L_digitata_M_contig111619_2_1 and L_digitata_M_contig35488_1_1 and L_digitata_M_contig72582_1_1 and L_digitata_M_contig121099_1_1 and L_digitata_M_contig22337_1_1) or (L_digitata_M_contig3137_1_2) or (L_digitata_M_contig2220_3_1) or (L_digitata_M_contig22333_1_1) or (L_digitata_M_contig19946_1_1 and L_digitata_M_contig90347_1_1) or (L_digitata_M_contig32976_1_1) or (L_digitata_M_contig32976_1_1 and L_digitata_M_contig19946_1_1 and L_digitata_M_contig90347_1_1) or (L_digitata_M_contig2220_3_1 and L_digitata_M_contig2220_6_1) or (L_digitata_M_contig93499_1_1) or (L_digitata_M_contig62117_2_1 and L_digitata_M_contig71144_1_1) or (L_digitata_M_contig46856_1_1 and L_digitata_M_contig111619_2_1 and L_digitata_M_contig35488_1_1 and L_digitata_M_contig72582_1_1 and L_digitata_M_contig121099_1_1) or (L_digitata_M_contig90347_1_1) or (L_digitata_M_contig80901_3_1 and L_digitata_M_contig123301_2_1) or (L_digitata_M_contig24243_1_1 and L_digitata_M_contig75933_1_1) or (L_digitata_M_contig22337_1_1) or (L_digitata_M_contig103864_1_1) | -
D-Glyceraldehyde-3-phosphate ketol-isomerase | D-glyceraldehyde 3-phosphate <=> glycerone phosphate | cytosol | - | (L_digitata_M_contig12096_1_1) or (L_digitata_M_contig151604_1_1) or (L_digitata_M_contig30380_1_1 and L_digitata_M_contig9947_1_1) or (L_digitata_M_contig3345_1_1) or (L_digitata_M_contig30380_1_1) or (L_digitata_M_contig3345_2_1) or (L_digitata_M_contig12048_1_4) or (L_digitata_M_contig44746_2_1) or (L_digitata_M_contig8458_3_1 and L_digitata_M_contig35269_1_1 and L_digitata_M_contig25964_1_1) or (L_digitata_M_contig9947_1_1) or (L_digitata_M_contig72620_1_1 and L_digitata_M_contig32_6_1 and L_digitata_M_contig12038_1_1) or (L_digitata_M_contig112692_1_1) | -
beta-D-Glucose 6-phosphate ketol-isomerase | α-D-glucose 6-phosphate <=> β-D-fructofuranose 6-phosphate | cytosol | - | (L_digitata_M_contig21665_1_1 and L_digitata_M_contig16359_1_1) or (L_digitata_M_contig37106_1_1 and L_digitata_M_contig74295_1_1 and L_digitata_M_contig19639_1_1) or (L_digitata_M_contig73969_1_1 and L_digitata_M_contig64905_1_1 and L_digitata_M_contig40960_1_1 and L_digitata_M_contig72709_1_1 and L_digitata_M_contig76389_1_1 and L_digitata_M_contig15999_4_1 and L_digitata_M_contig60214_1_1) or (L_digitata_M_contig37106_1_1 and L_digitata_M_contig3109_4_2 and L_digitata_M_contig74295_1_1 and L_digitata_M_contig19639_1_1) or (L_digitata_M_contig72709_1_1) or (L_digitata_M_contig40960_1_1 and L_digitata_M_contig15999_4_1) or (L_digitata_M_contig16359_1_1) or (L_digitata_M_contig40960_1_1) or (L_digitata_M_contig64905_1_1) or (L_digitata_M_contig15999_4_1) or (L_digitata_M_contig3109_4_2) or (L_digitata_M_contig21665_1_1) or (L_digitata_M_contig73969_1_1) or (L_digitata_M_contig19639_1_1) or (L_digitata_M_contig136575_1_1) or (L_digitata_M_contig116015_2_1) or (L_digitata_M_contig73969_1_1 and L_digitata_M_contig76389_1_1) | -
Carbonic acid hydro-lyase | hydrogencarbonate + H+ <=> CO2 + H2O | cytosol | - | (L_digitata_M_contig22410_1_1 and L_digitata_M_contig39265_1_1 and L_digitata_M_contig7943_1_1 and L_digitata_M_contig19256_2_1 and L_digitata_M_contig31259_1_1) or (L_digitata_M_contig63608_1_1) or (L_digitata_M_contig9030_1_1) or (L_digitata_M_contig25980_1_1) or (L_digitata_M_contig6368_1_1 and L_digitata_M_contig204_1_1 and L_digitata_M_contig1214_1_1) or (L_digitata_M_contig119906_1_1) or (L_digitata_M_contig52363_1_1) or (L_digitata_M_contig22410_1_1 and L_digitata_M_contig19256_2_1 and L_digitata_M_contig39265_1_1) or (L_digitata_M_contig6368_1_1 and L_digitata_M_contig22410_1_1 and L_digitata_M_contig204_1_1 and L_digitata_M_contig39265_1_1 and L_digitata_M_contig697_1_1 and L_digitata_M_contig1214_1_1 and L_digitata_M_contig7943_1_1 and L_digitata_M_contig25980_1_1 and L_digitata_M_contig119906_1_1 and L_digitata_M_contig19256_2_1 and L_digitata_M_contig31259_1_1) or (L_digitata_M_contig52556_1_1) or (L_digitata_M_contig6368_1_1 and L_digitata_M_contig22410_1_1 and L_digitata_M_contig204_1_1 and L_digitata_M_contig39265_1_1 and L_digitata_M_contig697_1_1 and L_digitata_M_contig1214_1_1 and L_digitata_M_contig7943_1_1 and L_digitata_M_contig25980_1_1 and L_digitata_M_contig19256_2_1 and L_digitata_M_contig31259_1_1) or (L_digitata_M_contig9030_1_1 and L_digitata_M_contig63608_1_1) or (L_digitata_M_contig129014_1_1) | -

Genes: L_digitata_M_contig95407_2_1, L_digitata_M_contig129931_1_1, L_digitata_M_contig125984_1_1, L_digitata_M_contig149529_2_1, L_digitata_M_contig2503_2_3, L_digitata_M_contig76136_1_1, L_digitata_M_contig75089_1_1, L_digitata_M_contig105746_1_1, L_digitata_M_contig127025_1_1, L_digitata_M_contig74459_1_1, L_digitata_M_contig148859_1_1, L_digitata_M_contig2903_7_1, L_digitata_M_contig4263_3_2, L_digitata_M_contig5570_6_1, L_digitata_M_contig101671_2_1, L_digitata_M_contig996_3_1, L_digitata_M_contig6551_1_1, L_digitata_M_contig27584_1_1, L_digitata_M_contig133701_1_1, L_digitata_M_contig55930_1_1, L_digitata_M_contig68369_1_1, L_digitata_M_contig2220_6_1, L_digitata_M_contig20458_1_1, L_digitata_M_contig213_4_1, L_digitata_M_contig2532_1_1, L_digitata_M_contig62117_2_1, L_digitata_M_contig2874_1_2, L_digitata_M_contig46856_1_1, L_digitata_M_contig111619_2_1, L_digitata_M_contig35488_1_1, L_digitata_M_contig72582_1_1, L_digitata_M_contig121099_1_1, L_digitata_M_contig22337_1_1, L_digitata_M_contig3137_1_2, L_digitata_M_contig2220_3_1, L_digitata_M_contig22333_1_1, L_digitata_M_contig19946_1_1, L_digitata_M_contig90347_1_1, L_digitata_M_contig32976_1_1, L_digitata_M_contig93499_1_1, L_digitata_M_contig71144_1_1, L_digitata_M_contig80901_3_1, L_digitata_M_contig123301_2_1, L_digitata_M_contig24243_1_1, L_digitata_M_contig75933_1_1, L_digitata_M_contig103864_1_1, L_digitata_M_contig34352_1_1, L_digitata_M_contig12414_1_1, L_digitata_M_contig29632_4_1, L_digitata_M_contig29632_2_1, L_digitata_M_contig103690_1_1, L_digitata_M_contig44724_1_1, L_digitata_M_contig87212_1_1, L_digitata_M_contig87389_2_1, L_digitata_M_contig122647_1_1, L_digitata_M_contig1059_1_1, L_digitata_M_contig13664_1_1, L_digitata_M_contig101463_1_1, L_digitata_M_contig28759_1_1, L_digitata_M_contig74536_1_1, L_digitata_M_contig61022_2_1, L_digitata_M_contig141242_1_1, L_digitata_M_contig87320_2_1, L_digitata_M_contig138933_1_1, L_digitata_M_contig67164_1_1, L_digitata_M_contig101830_1_1, L_digitata_M_contig74920_2_1, L_digitata_M_contig111228_1_1, L_digitata_M_contig78970_1_1, L_digitata_M_contig101415_1_1, L_digitata_M_contig121522_2_1, L_digitata_M_contig104657_1_1, L_digitata_M_contig144541_1_1, L_digitata_M_contig110178_1_1, L_digitata_M_contig138195_1_1, L_digitata_M_contig143671_1_1, L_digitata_M_contig21665_1_1, L_digitata_M_contig16359_1_1, L_digitata_M_contig37106_1_1, L_digitata_M_contig74295_1_1, L_digitata_M_contig19639_1_1, L_digitata_M_contig73969_1_1, L_digitata_M_contig64905_1_1, L_digitata_M_contig40960_1_1, L_digitata_M_contig72709_1_1, L_digitata_M_contig76389_1_1, L_digitata_M_contig15999_4_1, L_digitata_M_contig60214_1_1, L_digitata_M_contig3109_4_2, L_digitata_M_contig136575_1_1, L_digitata_M_contig116015_2_1, L_digitata_M_contig152142_1_1, L_digitata_M_contig124458_1_1, L_digitata_M_contig34739_1_1, L_digitata_M_contig17206_1_1, L_digitata_M_contig32487_1_1, L_digitata_M_contig34551_2_1, L_digitata_M_contig43431_1_2, L_digitata_M_contig34551_1_1, L_digitata_M_contig140180_1_1, L_digitata_M_contig83486_1_1, L_digitata_M_contig61972_1_1, L_digitata_M_contig65203_1_1, L_digitata_M_contig67577_1_1, L_digitata_M_contig24772_1_1, L_digitata_M_contig14734_6_1, L_digitata_M_contig58195_1_1, L_digitata_M_contig41193_1_1, L_digitata_M_contig52826_1_1, L_digitata_M_contig52110_1_1, L_digitata_M_contig149027_1_1, L_digitata_M_contig83609_2_1, L_digitata_M_contig127982_1_1, L_digitata_M_contig130378_1_1, L_digitata_M_contig22410_1_1, L_digitata_M_contig39265_1_1, L_digitata_M_contig7943_1_1, L_digitata_M_contig19256_2_1, L_digitata_M_contig31259_1_1, L_digitata_M_contig63608_1_1, L_digitata_M_contig9030_1_1, L_digitata_M_contig25980_1_1, L_digitata_M_contig6368_1_1, L_digitata_M_contig204_1_1, L_digitata_M_contig1214_1_1, L_digitata_M_contig119906_1_1, L_digitata_M_contig52363_1_1, L_digitata_M_contig697_1_1, L_digitata_M_contig52556_1_1, L_digitata_M_contig129014_1_1, L_digitata_M_contig12096_1_1, L_digitata_M_contig151604_1_1, L_digitata_M_contig30380_1_1, L_digitata_M_contig9947_1_1, L_digitata_M_contig3345_1_1, L_digitata_M_contig3345_2_1, L_digitata_M_contig12048_1_4, L_digitata_M_contig44746_2_1, L_digitata_M_contig8458_3_1, L_digitata_M_contig35269_1_1, L_digitata_M_contig25964_1_1, L_digitata_M_contig72620_1_1, L_digitata_M_contig32_6_1, L_digitata_M_contig12038_1_1, L_digitata_M_contig112692_1_1